Organism: Homo sapiens
Evidence: text mining, prediction, high-throughput screens or automatic expansion of pathway diagrams; not curated as such by hand

Text-mined or predicted regulation:
1. ID2 (DNA-binding protein inhibitor ID-2) induces transcription of [this gene product] [ExTRI; PMID 19815628]
2. LHX2 (LIM/homeobox protein Lhx2) induces transcription of [this gene product] [ExTRI; PMID 19815628]
3. RUNX1 (Runt-related transcription factor 1) regulates transcription of [this gene product] [PAZAR, DoRothEA confidence D; PMID 20019798]
4. Transcription factors without a cited paper, each regulates transcription of [this gene product]: CEBPA, CTCF, EGR1, ETS1, FOXA1, GATA2, PRDM14, STAT1, TAL1 [PAZAR, DoRothEA confidence D]; PCGF2 [ReMap, DoRothEA confidence D]

Target: HHIP
Identifier: Q96QV1
Protein name: Hedgehog-interacting protein